Phospholipid metabolism in Cellulomonas algicola

Class: Lipid metabolism. Proteins placed by automatic annotation (unreviewed entries).

Other members. Genes: CTKZ_24800 (A0A401V1W7), CTKZ_33780 (A0A401V4L1)
